(R)-mevalonate biosynthesis in Halosimplex pelagicum

Class: Metabolic intermediate biosynthesis. Proteins placed by automatic annotation (unreviewed entries).

Sub-pathway: (R)-mevalonate from acetyl-CoA
Step 3 of 3: hydroxymethylglutaryl-CoA reductase (NADPH) (EC 1.1.1.34). Genes: hmgA (HZS54_01690, A0A7D5P9F0)
  (R)-mevalonate + 2 NADP(+) + CoA = (3S)-3-hydroxy-3-methylglutaryl-CoA + 2 NADPH + 2 H(+) [RHEA:15989]
